Lipoic acid metabolism - Bacteroides eggerthii
KEGG pathway beg00785
Organism: Bacteroides eggerthii (Prokaryotes > Bacteria > Bacteroidota > Bacteroides)
Derived from the reference map by orthology, which does not show that the pathway is active here.
Class: Metabolism > Metabolism of cofactors and vitamins

Lipoic acid biosynthesis, plants and bacteria, octanoyl-ACP => dihydrolipoyl-E2/H (module M00881, complete in this genome):
1. Octanoyl-[acp] => [Lipoyl-carrier protein E2]-N6-octanoyl-L-lysine. Octanoyl-[acp] + Lipoyl-carrier protein E2 <=> [Lipoyl-carrier protein E2]-N6-octanoyl-L-lysine + Acyl-carrier protein (R12427, EC 2.3.1.181). Catalysed by lipoyl(octanoyl) transferase: lipB (INE88_03479).
2. [Lipoyl-carrier protein E2]-N6-octanoyl-L-lysine => Enzyme N6-(dihydrolipoyl)lysine. [Lipoyl-carrier protein E2]-N6-octanoyl-L-lysine + [Fe-S] cluster scaffold protein carrying a [4Fe-4S]2+ cluster + 2 S-Adenosyl-L-methionine + 2 Reduced [2Fe-2S] ferredoxin + 8 H+ <=> Enzyme N6-(dihydrolipoyl)lysine + [Fe-S] cluster scaffold protein + 2 Hydrogen sulfide + 4 Fe2+ + 2 L-Methionine + 2 5'-Deoxyadenosine + 2 Oxidized [2Fe-2S] ferredoxin (R12423, EC 2.8.1.8). Catalysed by lipoyl synthase: lipA (INE88_02607).
3. From the substrate of step 1: Octanoyl-[acp] => [Glycine cleavage system H]-N6-octanoyl-L-lysine. Octanoyl-[acp] + Glycine cleavage system H <=> [Glycine cleavage system H]-N6-octanoyl-L-lysine + Acyl-carrier protein (R12428, EC 2.3.1.181). Catalysed by lipoyl(octanoyl) transferase: lipB.
4. [Glycine cleavage system H]-N6-octanoyl-L-lysine => Dihydrolipoylprotein. [Glycine cleavage system H]-N6-octanoyl-L-lysine + [Fe-S] cluster scaffold protein carrying a [4Fe-4S]2+ cluster + 2 S-Adenosyl-L-methionine + 2 Reduced [2Fe-2S] ferredoxin + 8 H+ <=> Dihydrolipoylprotein + [Fe-S] cluster scaffold protein + 2 Hydrogen sulfide + 4 Fe2+ + 2 L-Methionine + 2 5'-Deoxyadenosine + 2 Oxidized [2Fe-2S] ferredoxin (R12424, EC 2.8.1.8). Catalysed by lipoyl synthase: lipA.

Glycine cleavage system (module M00621, complete in this genome):
1. Glycine + Lipoylprotein <=> [Protein]-S8-aminomethyldihydrolipoyllysine + CO2 (R03425, EC 1.4.4.2). Catalysed by glycine cleavage system P protein (glycine dehydrogenase): gcvP (INE88_03470).
2. [Protein]-S8-aminomethyldihydrolipoyllysine + Tetrahydrofolate <=> Dihydrolipoylprotein + 5,10-Methylenetetrahydrofolate + Ammonia (R04125, EC 2.1.2.10). Catalysed by glycine cleavage system T protein (aminomethyltransferase): gcvT (INE88_03134).
3. Dihydrolipoylprotein <=> Lipoylprotein. Dihydrolipoylprotein + NAD+ <=> Lipoylprotein + NADH + H+ (R03815, EC 1.8.1.4). Catalysed by dihydrolipoyl dehydrogenase: pdhD (INE88_01777), lpd (INE88_02205).
4. From the substrate of step 2: Glycine + Tetrahydrofolate => Ammonia + 5,10-Methylenetetrahydrofolate. Glycine + Tetrahydrofolate + NAD+ <=> 5,10-Methylenetetrahydrofolate + Ammonia + CO2 + NADH + H+ (R01221, EC 1.4.1.27). Catalysed by glycine cleavage system P protein (glycine dehydrogenase): gcvP; dihydrolipoyl dehydrogenase: pdhD, lpd; glycine cleavage system T protein (aminomethyltransferase): gcvT; glycine cleavage system H protein: gcvH (INE88_01985).

Further reactions:
* Enzyme N6-(dihydrolipoyl)lysine <=> Enzyme N6-(lipoyl)lysine. Enzyme N6-(dihydrolipoyl)lysine + NAD+ <=> Enzyme N6-(lipoyl)lysine + NADH + H+ (R07618, EC 1.8.1.4). Catalysed by dihydrolipoyl dehydrogenase: pdhD, lpd.
* Links Thiamin diphosphate + 3-Methyl-2-oxobutanoic acid and 2-Methyl-1-hydroxypropyl-ThPP. 3-Methyl-2-oxobutanoic acid + Thiamin diphosphate <=> 2-Methyl-1-hydroxypropyl-ThPP + CO2 (R07599, EC 1.2.4.4). Catalysed by 2-oxoisovalerate dehydrogenase E1 component: INE88_02208.
* Links 2-Methyl-1-hydroxypropyl-ThPP + Enzyme N6-(lipoyl)lysine and Thiamin diphosphate + [Dihydrolipoyllysine-residue (2-methylpropanoyl)transferase] S-(2-methylpropanoyl)dihydrolipoyllysine. 2-Methyl-1-hydroxypropyl-ThPP + Enzyme N6-(lipoyl)lysine <=> [Dihydrolipoyllysine-residue (2-methylpropanoyl)transferase] S-(2-methylpropanoyl)dihydrolipoyllysine + Thiamin diphosphate (R07600, EC 1.2.4.4). Catalysed by 2-oxoisovalerate dehydrogenase E1 component: INE88_02208.
* Links Thiamin diphosphate + 4-Methyl-2-oxopentanoate and 3-Methyl-1-hydroxybutyl-ThPP. 4-Methyl-2-oxopentanoate + Thiamin diphosphate <=> 3-Methyl-1-hydroxybutyl-ThPP + CO2 (R07601, EC 1.2.4.4). Catalysed by 2-oxoisovalerate dehydrogenase E1 component: INE88_02208.
* Links 3-Methyl-1-hydroxybutyl-ThPP + Enzyme N6-(lipoyl)lysine and Thiamin diphosphate + [Dihydrolipoyllysine-residue (2-methylpropanoyl)transferase] S-(3-methylbutanoyl)dihydrolipoyllysine. 3-Methyl-1-hydroxybutyl-ThPP + Enzyme N6-(lipoyl)lysine <=> [Dihydrolipoyllysine-residue (2-methylpropanoyl)transferase] S-(3-methylbutanoyl)dihydrolipoyllysine + Thiamin diphosphate (R07602, EC 1.2.4.4). Catalysed by 2-oxoisovalerate dehydrogenase E1 component: INE88_02208.
* Links Thiamin diphosphate + (S)-3-Methyl-2-oxopentanoic acid and 2-Methyl-1-hydroxybutyl-ThPP. (S)-3-Methyl-2-oxopentanoic acid + Thiamin diphosphate <=> 2-Methyl-1-hydroxybutyl-ThPP + CO2 (R07603, EC 1.2.4.4). Catalysed by 2-oxoisovalerate dehydrogenase E1 component: INE88_02208.
* Links 2-Methyl-1-hydroxybutyl-ThPP + Enzyme N6-(lipoyl)lysine and Thiamin diphosphate + [Dihydrolipoyllysine-residue (2-methylpropanoyl)transferase] S-(2-methylbutanoyl)dihydrolipoyllysine. 2-Methyl-1-hydroxybutyl-ThPP + Enzyme N6-(lipoyl)lysine <=> [Dihydrolipoyllysine-residue (2-methylpropanoyl)transferase] S-(2-methylbutanoyl)dihydrolipoyllysine + Thiamin diphosphate (R07604, EC 1.2.4.4). Catalysed by 2-oxoisovalerate dehydrogenase E1 component: INE88_02208.
* [Dihydrolipoyllysine-residue succinyltransferase] S-glutaryldihydrolipoyllysine => Enzyme N6-(dihydrolipoyl)lysine + Glutaryl-CoA. Glutaryl-CoA + Enzyme N6-(dihydrolipoyl)lysine <=> CoA + [Dihydrolipoyllysine-residue succinyltransferase] S-glutaryldihydrolipoyllysine (R02571, EC 2.3.1.61). Catalysed by 2-oxoglutarate dehydrogenase E2 component (dihydrolipoamide succinyltransferase): pdhC (INE88_02207).
* [Dihydrolipoyllysine-residue succinyltransferase] S-succinyldihydrolipoyllysine => Succinyl-CoA + Enzyme N6-(dihydrolipoyl)lysine. Succinyl-CoA + Enzyme N6-(dihydrolipoyl)lysine <=> CoA + [Dihydrolipoyllysine-residue succinyltransferase] S-succinyldihydrolipoyllysine (R02570, EC 2.3.1.61). Catalysed by 2-oxoglutarate dehydrogenase E2 component (dihydrolipoamide succinyltransferase): pdhC.
* (R)-Lipoate => Lipoyl-AMP. ATP + (R)-Lipoate <=> Diphosphate + Lipoyl-AMP (R07770, EC 6.3.1.20). Catalysed by lipoate---protein ligase: INE88_02206.
* Octanoic acid => [Lipoyl-carrier protein E2]-N6-octanoyl-L-lysine. ATP + Octanoic acid + Lipoyl-carrier protein E2 <=> [Lipoyl-carrier protein E2]-N6-octanoyl-L-lysine + AMP + Diphosphate (R12429, EC 6.3.1.20). Catalysed by lipoate---protein ligase: INE88_02206.
* (R)-Lipoate => Lipoylprotein. ATP + (R)-Lipoate + Glycine cleavage system H <=> Lipoylprotein + AMP + Diphosphate (R12433, EC 6.3.1.20). Catalysed by lipoate---protein ligase: INE88_02206.
* Dihydrolipoate => Dihydrolipoyl-AMP. ATP + Dihydrolipoate <=> Dihydrolipoyl-AMP + Diphosphate (R12434). Catalysed by lipoate---protein ligase: INE88_02206.
* (R)-Lipoate => Enzyme N6-(lipoyl)lysine. ATP + (R)-Lipoate + Lipoyl-carrier protein E2 <=> Enzyme N6-(lipoyl)lysine + AMP + Diphosphate (R12449, EC 6.3.1.20). Catalysed by lipoate---protein ligase: INE88_02206.

Modules complete in this genome:
* Glycine cleavage system (M00621)
* Pyruvate oxidation, pyruvate => acetyl-CoA (M00307)
* Lipoic acid biosynthesis, plants and bacteria, octanoyl-ACP => dihydrolipoyl-E2/H (M00881)
